Ubiquinone biosynthesis in Plasmodium gonderi

Class: Cofactor biosynthesis. Proteins placed by automatic annotation (unreviewed entries).

Member: 2-methoxy-6-polyprenyl-1,4-benzoquinol methylase (EC 2.1.1.201). Genes: PGO_041620 (A0A1Y1JFN5)
  a 2-methoxy-6-(all-trans-polyprenyl)benzene-1,4-diol + S-adenosyl-L-methionine = a 5-methoxy-2-methyl-3-(all-trans-polyprenyl)benzene-1,4-diol + S-adenosyl-L-homocysteine + H(+) [RHEA:28286]
Member: 4-hydroxy-3-methoxy-5-polyprenylbenzoate decarboxylase (EC 4.1.1.130). Genes: PGO_090920 (A0A1Y1JKC7)
  a 4-hydroxy-3-methoxy-5-(all-trans-polyprenyl)benzoate + H(+) = a 2-methoxy-6-(all-trans-polyprenyl)phenol + CO2 [RHEA:81179]
